EMBL GEMs Edaphobacillus lindanitolerans MNA4: Transport, extracellular
Organism: Edaphobacillus lindanitolerans MNA4
40 reactions and 34 genes.
The model file names no subsystems; reactions are grouped by the subsystem or pathway that their identifiers have in BiGG, VMH, KEGG or MetaCyc, so a group may be only a fragment of its pathway.

reaction | equation | compartment | EC | gene rule | PMID
4 aminobutyrate reversible transport in via proton symport | 4-Aminobutanoate [extracellular space] + H+ [extracellular space] ⇌ 4-Aminobutanoate [cytosol] + H+ [cytosol] | several | - | WP_076757538.1 | -
Acetoacetate transport via proton symport | Acetoacetate [extracellular space] + H+ [extracellular space] ⇌ Acetoacetate [cytosol] + H+ [cytosol] | several | - | WP_076756877.1 | -
Acetaldehyde reversible transport | Acetaldehyde [extracellular space] ⇌ Acetaldehyde [cytosol] | several | - | none (spontaneous) | -
2 oxoglutarate reversible transport via symport | 2-Oxoglutarate [extracellular space] + H+ [extracellular space] ⇌ 2-Oxoglutarate [cytosol] + H+ [cytosol] | several | - | WP_076756882.1 | -
L alanine reversible transport via proton symport | L-Alanine [extracellular space] + H+ [extracellular space] ⇌ L-Alanine [cytosol] + H+ [cytosol] | several | - | WP_076756902.1 or WP_076757468.1 or WP_076760030.1 | -
Alanine-Sodium symporter | L-Alanine [extracellular space] + Sodium [extracellular space] → L-Alanine [cytosol] + Sodium [cytosol] | several | - | WP_076760030.1 | -
L arganine reversible transport via proton symport | L-Arginine [extracellular space] + H+ [extracellular space] → L-Arginine [cytosol] + H+ [cytosol] | several | - | WP_076757219.1 or WP_076757309.1 | -
Butyrate transport via proton symport, reversible | Butyrate (n-C4:0) [extracellular space] + H+ [extracellular space] ⇌ Butyrate (n-C4:0) [cytosol] + H+ [cytosol] | several | - | WP_076756877.1 | -
Benzoate transport (diffusion) | Benzoate [extracellular space] ⇌ Benzoate [cytosol] | several | - | none (spontaneous) | -
Lysine/Cadaverine antiporter | 1,5-Diaminopentane [cytosol] + H+ [extracellular space] + L-Lysine [extracellular space] → H+ [cytosol] + L-Lysine [cytosol] + 1,5-Diaminopentane [extracellular space] | several | - | - | -
CO2 transporter via diffusion | CO2 [extracellular space] ⇌ CO2 [cytosol] | several | - | none (spontaneous) | -
Carnitine/butyrobetaine antiporter | Gamma-butyrobetaine [cytosol] + L-Carnitine [extracellular space] → L-Carnitine [cytosol] + Gamma-butyrobetaine [extracellular space] | several | - | - | -
Deoxycytidine transport in via proton symport | Deoxycytidine [extracellular space] + H+ [extracellular space] → Deoxycytidine [cytosol] + H+ [cytosol] | several | - | WP_076757591.1 | -
Deoxyribose transport via ABC system | ATP [cytosol] + H2O [cytosol] + Deoxyribose [extracellular space] → ADP [cytosol] + H+ [cytosol] + Phosphate [cytosol] + Deoxyribose [cytosol] | several | - | - | -
Ethanolamine transport via diffusion  extracellular | Ethanolamine [extracellular space] ⇌ Ethanolamine [cytosol] | several | - | - | -
Glycolate transport via proton symport, reversible | Glycolate [extracellular space] + H+ [extracellular space] ⇌ Glycolate [cytosol] + H+ [cytosol] | several | - | - | -
Glycine reversible transport via proton symport | Glycine [extracellular space] + H+ [extracellular space] ⇌ Glycine [cytosol] + H+ [cytosol] | several | - | WP_076760030.1 | -
Guanine reversible transport via proton symport | Guanine [extracellular space] + H+ [extracellular space] → Guanine [cytosol] + H+ [cytosol] | several | - | WP_076759346.1 or WP_076759899.1 | -
H2O transport via diffusion | H2O [extracellular space] ⇌ H2O [cytosol] | several | - | none (spontaneous) | -
H2St | Hydrogen sulfide [extracellular space] ⇌ Hydrogen sulfide [cytosol] | several | - | none (spontaneous) | -
Hypoxanthine reversible transport via proton symport | H+ [extracellular space] + Hypoxanthine [extracellular space] → H+ [cytosol] + Hypoxanthine [cytosol] | several | - | WP_076759346.1 or WP_076759899.1 | -
Potassium reversible transport  via proton symport | H+ [extracellular space] + Potassium [extracellular space] → H+ [cytosol] + Potassium [cytosol] | several | - | WP_076756644.1 or (WP_076756644.1 and WP_076756670.1) | -
L lysine reversible transport via proton symport | H+ [extracellular space] + L-Lysine [extracellular space] → H+ [cytosol] + L-Lysine [cytosol] | several | - | WP_084186624.1 | -
Sodium proton antiporter  HNA is 11 | Sodium [cytosol] + H+ [extracellular space] → H+ [cytosol] + Sodium [extracellular space] | several | - | WP_076756849.1 or WP_076757245.1 or WP_076757519.1 or WP_076759149.1 or WP_076759711.1 or WP_076759714.1 or WP_076759716.1 or WP_076759717.1 or WP_076759719.1 or WP_076759720.1 | -
Sodium proton antiporter (H:NA is 1.5) | 2 Sodium [cytosol] + 3 H+ [extracellular space] → 3 H+ [cytosol] + 2 Sodium [extracellular space] | several | - | WP_076758814.1 | -
Ammonia reversible transport | Ammonium [extracellular space] ⇌ Ammonium [cytosol] | several | - | none (spontaneous) | -
NMN transport via NMN glycohydrolase | H2O [cytosol] + NMN [extracellular space] → H+ [cytosol] + Nicotinamide [cytosol] + Alpha-D-Ribose 5-phosphate [cytosol] | several | 3.2.2.14 | - | -
Nmntp | H+ [extracellular space] + NMN [extracellular space] → H+ [cytosol] + NMN [cytosol] | several | - | - | -
NO transport (diffusion) | Nitric oxide [extracellular space] ⇌ Nitric oxide [cytosol] | several | - | - | -
O2 transport  diffusion | O2 [extracellular space] ⇌ O2 [cytosol] | several | - | none (spontaneous) | -
Phosphate reversible transport via symport | H+ [extracellular space] + Phosphate [extracellular space] ⇌ H+ [cytosol] + Phosphate [cytosol] | several | - | WP_076757412.1 or WP_076757981.1 | -
Pantothenate reversible transport via proton symport | H+ [extracellular space] + (R)-Pantothenate [extracellular space] ⇌ H+ [cytosol] + (R)-Pantothenate [cytosol] | several | - | WP_076756934.1 | -
Pantothenate sodium symporter | Sodium [extracellular space] + (R)-Pantothenate [extracellular space] ⇌ Sodium [cytosol] + (R)-Pantothenate [cytosol] | several | - | WP_076757374.1 | -
L proline reversible transport via proton symport | H+ [extracellular space] + L-Proline [extracellular space] ⇌ H+ [cytosol] + L-Proline [cytosol] | several | - | WP_076757209.1 or WP_076757549.1 or WP_076759075.1 | -
Na+/Proline-L symporter | Sodium [extracellular space] + L-Proline [extracellular space] → Sodium [cytosol] + L-Proline [cytosol] | several | - | WP_076757549.1 | -
Spermidine transport out via proton antiport | Spermidine [cytosol] + H+ [extracellular space] → H+ [cytosol] + Spermidine [extracellular space] | several | - | WP_076759860.1 | -
Thiamine transport in via proton symport | H+ [extracellular space] + Thiamin [extracellular space] → H+ [cytosol] + Thiamin [cytosol] | several | - | - | -
Uridine transport in via proton symport | H+ [extracellular space] + Uridine [extracellular space] → H+ [cytosol] + Uridine [cytosol] | several | - | WP_076757591.1 | -
Citrate transport via succinate antiport | Succinate [cytosol] + Citrate [extracellular space] → Citrate [cytosol] + Succinate [extracellular space] | several | - | WP_076756882.1 | -
Succinate transport via proton symport | H+ [extracellular space] + Succinate [extracellular space] ⇌ H+ [cytosol] + Succinate [cytosol] | several | - | WP_076756882.1 or WP_076759866.1 | -